A KEGG organism pathway
Organism: Paenibacillus crassostreae (Prokaryotes > Bacteria > Bacilli > Paenibacillus)
Derived from the reference map by orthology, which does not show that the pathway is active here.
Only part of this genome's gene assignments is listed here.

[Genes]
* LPB68_13060: beta-mannosidase [K01192; EC 3.2.1.25]
* LPB68_13490: glycoside hydrolase [K01192; EC 3.2.1.25]
* LPB68_09990: glucosylceramidase [K01201; EC 3.2.1.45]

The pathway described above: Lysosome - Paenibacillus crassostreae
KEGG pathway pcx04142
Class: Cellular Processes > Transport and catabolism
